Organism: Homo sapiens
Evidence: text mining, prediction, high-throughput screens or automatic expansion of pathway diagrams; not curated as such by hand

Text-mined or predicted regulation:
- Transcription factors without a cited paper, each regulates transcription of [this gene product]: CBX2, NR5A2 [ReMap, DoRothEA confidence D]; CEBPA, CTCF, E2F1, EGR1, ETS1, FOXA1, HNF4A, PRDM14, STAT1, TAL1, TFAP2C [PAZAR, DoRothEA confidence D]; GATA2 [ENCODE-proximal]

Target: IL34
Identifier: Q6ZMJ4
Protein name: Interleukin-34